Organism: Frigoriflavimonas asaccharolytica. Proteins placed by automatic annotation (unreviewed entries).

Other members. Genes: lspA (HNQ03_000021, A0A8J8G453)

Pathway: lipoprotein biosynthesis (signal peptide cleavage) (protein modification) in Frigoriflavimonas asaccharolytica.
